Organism: Citrus clementina
Source: MapMan bin assignment (PLAZA 5.0)

Genes assigned to this bin (1):
- LOC18051442 (urease accessory protein D)

MapMan bin: Amino acid metabolism > degradation > arginine > urease accessory protein activities > urease accessory protein (ureD)
Identifier: 4.2.1.3.1
Parent bin: Amino acid metabolism > degradation > arginine > urease accessory protein activities
